One subsystem of 1000568.3 (emmamglass/ProbioticsAndWomensHealth), a genome-scale metabolic model of Megasphaera lornae: 3 reactions and 5 genes.
The model file names no subsystems; reactions are grouped by the subsystem or pathway that their identifiers have in BiGG, VMH, KEGG or MetaCyc, so a group may be only a fragment of its pathway.
Gene identifiers with a prefix, such as dgi:Desgi_4674, appear to be sequence matches in KEGG and can belong to other species.

1. Acyl-Coa Oxidase, EC 1.3.3.6
   O2 + Myristoyl-CoA -> H2O2 + (2E)-Tetradecenoyl-CoA  (cytosol)
   Genes: dgi:Desgi_4674

2. Acyl-Coa Oxidase, EC 1.3.3.6
   Palmitoyl-CoA + O2 -> (2E)-Hexadecenoyl-CoA + H2O2  (cytosol)
   Genes: dgi:Desgi_4674

3. Acyl-Coa Oxidase, EC 1.3.3.6
   Hexanoyl-CoA + O2 -> (2E)-Hexenoyl-CoA + H2O2  (cytosol)
   Genes: dgi:Desgi_4674 or meg:DKB62_11425 or fnu:FN1424 or sted:SPTER_32500 or ctc:CTC_01387

Subsystem: fatty acid beta-oxidation II (peroxisome)